(S)-allantoin degradation in Meiothermus granaticius NBRC 107808

Class: Nitrogen metabolism. Proteins placed by automatic annotation (unreviewed entries).

Sub-pathway: allantoate from (S)-allantoin
Step 1 of 1: allantoinase (EC 3.5.2.5). Genes: allB (Mgrana_01146, A0A399FDH5)
  (S)-allantoin + H2O = allantoate + H(+) [RHEA:17029]
